Organism: Calamus simplicifolius
Source: MapMan bin assignment (PLAZA 5.0)

Genes assigned to this bin (1):
- CALSI_Maker00034276

MapMan bin: Protein modification > phosphorylation > protein kinase (TLK)
Identifier: 18.4.20
Parent bin: Protein modification > phosphorylation
